Base excision repair - Klebsiella terrigena
KEGG pathway rtg03410
Organism: Klebsiella terrigena (Prokaryotes > Bacteria > Enterobacteria > Klebsiella)
Derived from the reference map by orthology, which does not show that the pathway is active here.
Class: Genetic Information Processing > Replication and repair

[Genes]
* nth_2 (NCTC13098_03328): Endonuclease III [K10773; EC 3.2.2.-, 4.2.99.18]
* ung (NCTC13098_01691): Uracil-DNA glycosylase [K03648; EC 3.2.2.27]
* mutY_1 (NCTC13098_00989): A/G-specific adenine glycosylase [K03575; EC 3.2.2.31]
* mutM_2 (NCTC13098_00131): Formamidopyrimidine-DNA glycosylase [K10563; EC 3.2.2.23, 4.2.99.18]
* nei (NCTC13098_05294): DNA glycosylase/AP lyase Nei [K05522; EC 3.2.2.-, 4.2.99.18]
* alkA (NCTC13098_02315): DNA-3-methyladenine glycosylase 2 [K01247; EC 3.2.2.21]
* tag_1 (NCTC13098_00235): DNA-3-methyladenine glycosylase 1 [K01246; EC 3.2.2.20]
* mug (NCTC13098_00857): G/U mismatch-specific DNA glycosylase [K03649; EC 3.2.2.28]
* xthA (NCTC13098_04216): Exodeoxyribonuclease III [K01142; EC 3.1.11.2]
* nfo (NCTC13098_02113): Endonuclease 4 [K01151; EC 3.1.21.2]
* polA (NCTC13098_07165): DNA polymerase I [K02335; EC 2.7.7.7]
* recJ (NCTC13098_01087): Single-stranded-DNA-specific exonuclease recJ [K07462; EC 3.1.-.-]
* ligB (NCTC13098_00116): DNA ligase
* ligA (NCTC13098_01858): DNA ligase [K01972; EC 6.5.1.2]
